1-deoxy-D-xylulose 5-phosphate biosynthesis in Deinococcus gobiensis I-0

Class: Metabolic intermediate biosynthesis. Proteins placed by automatic annotation (unreviewed entries).

Sub-pathway: 1-deoxy-D-xylulose 5-phosphate from D-glyceraldehyde 3-phosphate and pyruvate
Step 1 of 1: 1-deoxy-D-xylulose-5-phosphate synthase (EC 2.2.1.7). Genes: dxs (DGo_CA1513, H8GUB6)
  D-glyceraldehyde 3-phosphate + pyruvate + H(+) = 1-deoxy-D-xylulose 5-phosphate + CO2 [RHEA:12605]
